# Purine metabolism - Pendulispora brunnea
KEGG pathway pbru00230
Organism: Pendulispora brunnea (Prokaryotes > Bacteria > Myxococcota > Pendulispora)
Projected from a reference pathway through KEGG orthologs, so not all of it need apply to this organism.
Only part of this genome's gene assignments is listed here.
Class: Metabolism > Nucleotide metabolism

De novo purine biosynthesis, PRPP + glutamine => IMP (module M00048, complete in this genome):
1. 5-Phospho-alpha-D-ribose 1-diphosphate + L-Glutamine => 5-Phosphoribosylamine. 5-Phosphoribosylamine + Diphosphate + L-Glutamate <=> L-Glutamine + 5-Phospho-alpha-D-ribose 1-diphosphate + H2O (R01072, EC 2.4.2.14). Catalysed by amidophosphoribosyltransferase: purF (LZC95_12385).
2. 5-Phosphoribosylamine => 5'-Phosphoribosylglycinamide. ATP + 5-Phosphoribosylamine + Glycine <=> ADP + Orthophosphate + 5'-Phosphoribosylglycinamide (R04144, EC 6.3.4.13). Catalysed by phosphoribosylamine---glycine ligase: purD (LZC95_15360).
3. 5'-Phosphoribosylglycinamide => 5'-Phosphoribosyl-N-formylglycinamide. 10-Formyltetrahydrofolate + 5'-Phosphoribosylglycinamide <=> Tetrahydrofolate + 5'-Phosphoribosyl-N-formylglycinamide (R04325, EC 2.1.2.2). Catalysed by phosphoribosylglycinamide formyltransferase 1: purN (LZC95_13915).
4. 5'-Phosphoribosyl-N-formylglycinamide => 2-(Formamido)-N1-(5'-phosphoribosyl)acetamidine. ATP + 5'-Phosphoribosyl-N-formylglycinamide + L-Glutamine + H2O <=> ADP + Orthophosphate + 2-(Formamido)-N1-(5'-phosphoribosyl)acetamidine + L-Glutamate (R04463, EC 6.3.5.3). Catalysed by phosphoribosylformylglycinamidine synthase subunit PurS: purS (LZC95_46375); phosphoribosylformylglycinamidine synthase subunit PurQ / glutaminase: purQ (LZC95_40910); phosphoribosylformylglycinamidine synthase subunit PurL: purL (LZC95_40915).
5. 2-(Formamido)-N1-(5'-phosphoribosyl)acetamidine => Aminoimidazole ribotide. ATP + 2-(Formamido)-N1-(5'-phosphoribosyl)acetamidine <=> ADP + Orthophosphate + Aminoimidazole ribotide (R04208, EC 6.3.3.1). Catalysed by phosphoribosylformylglycinamidine cyclo-ligase: purM (LZC95_13910).
6. Aminoimidazole ribotide => 5-Carboxyamino-1-(5-phospho-D-ribosyl)imidazole. Reaction R07404.
7. 5-Carboxyamino-1-(5-phospho-D-ribosyl)imidazole <=> 1-(5-Phospho-D-ribosyl)-5-amino-4-imidazolecarboxylate (R07405, EC 5.4.99.18). Catalysed by 5-(carboxyamino)imidazole ribonucleotide mutase: purE (LZC95_15835).
8. 1-(5-Phospho-D-ribosyl)-5-amino-4-imidazolecarboxylate <=> 1-(5'-Phosphoribosyl)-5-amino-4-(N-succinocarboxamide)-imidazole. Reaction R04591.
9. 1-(5'-Phosphoribosyl)-5-amino-4-(N-succinocarboxamide)-imidazole <=> 1-(5'-Phosphoribosyl)-5-amino-4-imidazolecarboxamide. 1-(5'-Phosphoribosyl)-5-amino-4-(N-succinocarboxamide)-imidazole <=> Fumarate + 1-(5'-Phosphoribosyl)-5-amino-4-imidazolecarboxamide (R04559, EC 4.3.2.2). Catalysed by adenylosuccinate lyase: purB (LZC95_45625).
10. 1-(5'-Phosphoribosyl)-5-amino-4-imidazolecarboxamide => 1-(5'-Phosphoribosyl)-5-formamido-4-imidazolecarboxamide. 10-Formyltetrahydrofolate + 1-(5'-Phosphoribosyl)-5-amino-4-imidazolecarboxamide <=> Tetrahydrofolate + 1-(5'-Phosphoribosyl)-5-formamido-4-imidazolecarboxamide (R04560, EC 2.1.2.3). Catalysed by phosphoribosylaminoimidazolecarboxamide formyltransferase / IMP cyclohydrolase: purH (LZC95_15940).
11. 1-(5'-Phosphoribosyl)-5-formamido-4-imidazolecarboxamide <=> IMP. IMP + H2O <=> 1-(5'-Phosphoribosyl)-5-formamido-4-imidazolecarboxamide (R01127, EC 3.5.4.10). Catalysed by phosphoribosylaminoimidazolecarboxamide formyltransferase / IMP cyclohydrolase: purH.

Guanine ribonucleotide biosynthesis, IMP => GDP,GTP (module M00050, complete in this genome):
1. IMP => Xanthosine 5'-phosphate. IMP + NAD+ + H2O <=> Xanthosine 5'-phosphate + NADH + H+ (R01130, EC 1.1.1.205). Catalysed by IMP dehydrogenase: guaB (LZC95_12665).
2. Xanthosine 5'-phosphate => GMP. ATP + Xanthosine 5'-phosphate + Ammonia <=> AMP + Diphosphate + GMP (R01230, EC 6.3.5.2). Catalysed by GMP synthase (glutamine-hydrolysing): LZC95_12120, guaA (LZC95_20745), LZC95_30585. Alternatively: ATP + Xanthosine 5'-phosphate + L-Glutamine + H2O <=> AMP + Diphosphate + GMP + L-Glutamate (R01231, EC 6.3.5.2). Catalysed by GMP synthase (glutamine-hydrolysing): LZC95_12120, guaA, LZC95_30585.
3. GMP <=> GDP. ATP + GMP <=> ADP + GDP (R00332, EC 2.7.4.8). Catalysed by guanylate kinase: gmk (LZC95_31335).
4. GDP <=> GTP. ATP + GDP <=> ADP + GTP (R00330, EC 2.7.4.6). Catalysed by nucleoside-diphosphate kinase: ndk (LZC95_12325).

Adenine ribonucleotide biosynthesis, IMP => ADP,ATP (module M00049, complete in this genome):
1. IMP => N6-(1,2-Dicarboxyethyl)-AMP. GTP + IMP + L-Aspartate <=> GDP + Orthophosphate + N6-(1,2-Dicarboxyethyl)-AMP (R01135, EC 6.3.4.4). Catalysed by adenylosuccinate synthase: LZC95_17670.
2. N6-(1,2-Dicarboxyethyl)-AMP => AMP. N6-(1,2-Dicarboxyethyl)-AMP <=> Fumarate + AMP (R01083, EC 4.3.2.2). Catalysed by adenylosuccinate lyase: purB.
3. AMP <=> ADP. Reaction R00127 or R00333.
4. ADP <=> ATP. ATP + NDP <=> ADP + Nucleoside triphosphate (R00331, EC 2.7.4.6). Catalysed by nucleoside-diphosphate kinase: ndk.

Guanine ribonucleotide degradation, GMP => Urate (module M00959, partly present):
1. GMP => Guanosine. Reaction R01227.
2. Guanosine <=> Guanine. Guanosine + Orthophosphate <=> Guanine + alpha-D-Ribose 1-phosphate (R02147, EC 2.4.2.1). Catalysed by purine-nucleoside phosphorylase: LZC95_52925.
3. Guanine => Xanthine. Guanine + H2O <=> Xanthine + Ammonia (R01676, EC 3.5.4.3). Catalysed by guanine deaminase: guaD (LZC95_03225).
4. Xanthine => Urate. Xanthine + NAD+ + H2O <=> Urate + NADH + H+ (R02103, EC 1.17.1.4). Catalysed by xanthine dehydrogenase YagR molybdenum-binding subunit: LZC95_02435, LZC95_46745.

Further reactions:
  Inosine <=> Hypoxanthine. Inosine + Orthophosphate <=> Hypoxanthine + alpha-D-Ribose 1-phosphate (R01863, EC 2.4.2.1). Catalysed by purine-nucleoside phosphorylase: LZC95_52925.
  Hypoxanthine => Xanthine. Hypoxanthine + NAD+ + H2O <=> Xanthine + NADH + H+ (R01768, EC 1.17.1.4). Catalysed by xanthine dehydrogenase YagR molybdenum-binding subunit: LZC95_02435, LZC95_46745.
  5-Hydroxyisourate => 5-Hydroxy-2-oxo-4-ureido-2,5-dihydro-1H-imidazole-5-carboxylate. 5-Hydroxyisourate + H2O <=> 5-Hydroxy-2-oxo-4-ureido-2,5-dihydro-1H-imidazole-5-carboxylate (R06601, EC 3.5.2.17). Catalysed by 5-hydroxyisourate hydrolase: uraH (LZC95_04250).
  (S)-Allantoin <=> Allantoate. (S)-Allantoin + H2O <=> Allantoate (R02425, EC 3.5.2.5). Catalysed by allantoinase: allB (LZC95_04260).
  Allantoate <=> Urea. Allantoate + H2O <=> (S)-Ureidoglycolate + Urea (R02422, EC 3.5.3.4). Catalysed by allantoicase: alc (LZC95_04255).
  1-(5'-Phosphoribosyl)-5-amino-4-imidazolecarboxamide <=> 5-Amino-4-imidazolecarboxyamide. 1-(5'-Phosphoribosyl)-5-amino-4-imidazolecarboxamide + Diphosphate <=> 5-Amino-4-imidazolecarboxyamide + 5-Phospho-alpha-D-ribose 1-diphosphate (R04378, EC 2.4.2.7). Catalysed by adenine phosphoribosyltransferase: LZC95_11225.
  Adenine => Hypoxanthine. Adenine + H2O <=> Hypoxanthine + Ammonia (R01244, EC 3.5.4.2). Catalysed by adenine deaminase: ade (LZC95_25420).
  Hypoxanthine => IMP. IMP + Diphosphate <=> Hypoxanthine + 5-Phospho-alpha-D-ribose 1-diphosphate (R01132, EC 2.4.2.8). Catalysed by hypoxanthine phosphoribosyltransferase: hpt (LZC95_03370).
  Adenine <=> Deoxyadenosine. Deoxyadenosine + Orthophosphate <=> Adenine + 2-Deoxy-D-ribose 1-phosphate (R02557, EC 2.4.2.1). Catalysed by purine-nucleoside phosphorylase: LZC95_52925.
  dADP <=> dATP. ATP + dADP <=> ADP + dATP (R01137, EC 2.7.4.6). Catalysed by nucleoside-diphosphate kinase: ndk.
  Deoxyinosine <=> Hypoxanthine. Deoxyinosine + Orthophosphate <=> Hypoxanthine + 2-Deoxy-D-ribose 1-phosphate (R02748, EC 2.4.2.1). Catalysed by purine-nucleoside phosphorylase: LZC95_52925.
  AMP <=> Adenine. AMP + Diphosphate <=> Adenine + 5-Phospho-alpha-D-ribose 1-diphosphate (R00190, EC 2.4.2.7). Catalysed by adenine phosphoribosyltransferase: LZC95_11225.
  Adenosine <=> Adenine. Adenosine + Orthophosphate <=> Adenine + alpha-D-Ribose 1-phosphate (R01561, EC 2.4.2.1). Catalysed by purine-nucleoside phosphorylase: LZC95_52925.
  Xanthine => Xanthosine 5'-phosphate. Xanthosine 5'-phosphate + Diphosphate <=> Xanthine + 5-Phospho-alpha-D-ribose 1-diphosphate (R02142, EC 2.4.2.8). Catalysed by hypoxanthine phosphoribosyltransferase: hpt.
  Xanthosine <=> Xanthine. Xanthosine + Orthophosphate <=> Xanthine + alpha-D-Ribose 1-phosphate (R02297, EC 2.4.2.1). Catalysed by purine-nucleoside phosphorylase: LZC95_52925.
  Urea => HCO3- + Ammonia. Urea + 2 H2O <=> HCO3- + 2 Ammonia (R13420, EC 3.5.1.5). Catalysed by urease subunit alpha: ureC (LZC95_15195); urease subunit gamma/beta: ureA (LZC95_23965).
  ATP => AMP. ATP + H2O <=> AMP + Diphosphate (R00087, EC 3.6.1.9). Catalysed by nucleoside triphosphate diphosphatase: mazG (LZC95_17975).
  GMP => IMP. IMP + Ammonia + NADP+ <=> GMP + NADPH + H+ (R01134, EC 1.7.1.7). Catalysed by GMP reductase: LZC95_41865.
  Guanine => GMP. GMP + Diphosphate <=> Guanine + 5-Phospho-alpha-D-ribose 1-diphosphate (R01229, EC 2.4.2.8). Catalysed by hypoxanthine phosphoribosyltransferase: hpt.
  dGDP <=> dGTP. ATP + dGDP <=> ADP + dGTP (R01857, EC 2.7.4.6). Catalysed by nucleoside-diphosphate kinase: ndk.
  dGTP => dGMP. dGTP + H2O <=> dGMP + Diphosphate (R01855, EC 3.6.1.-). Catalysed by XTP/dITP diphosphohydrolase: rdgB (LZC95_52280).
  dGMP <=> dGDP. ATP + dGMP <=> ADP + dGDP (R02090, EC 2.7.4.8). Catalysed by guanylate kinase: gmk.
  N6-Succino-2-amino-2'-deoxyadenylate => dZMP. N6-Succino-2-amino-2'-deoxyadenylate <=> dZMP + Fumarate (R12851, EC 4.3.2.2). Catalysed by adenylosuccinate lyase: purB.
  dZMP => dZDP. dZMP + ATP <=> dZDP + ADP (R12852, EC 2.7.4.8). Catalysed by guanylate kinase: gmk.
  dZDP => dZTP. dZDP + ATP <=> dZTP + ADP (R12853, EC 2.7.4.6). Catalysed by nucleoside-diphosphate kinase: ndk.
  Deoxyguanosine <=> Guanine. Deoxyguanosine + Orthophosphate <=> Guanine + 2-Deoxy-D-ribose 1-phosphate (R01969, EC 2.4.2.1). Catalysed by purine-nucleoside phosphorylase: LZC95_52925.
  GTP => GMP. GTP + H2O <=> GMP + Diphosphate (R00426, EC 3.6.1.9). Catalysed by nucleoside triphosphate diphosphatase: mazG.
  IDP <=> ITP. ATP + IDP <=> ADP + ITP (R00722, EC 2.7.4.6). Catalysed by nucleoside-diphosphate kinase: ndk.
  ITP => IMP. ITP + H2O <=> IMP + Diphosphate (R00720, EC 3.6.1.66). Catalysed by XTP/dITP diphosphohydrolase: rdgB; nucleoside triphosphate diphosphatase: mazG.
  XTP => Xanthosine 5'-phosphate. XTP + H2O <=> Xanthosine 5'-phosphate + Diphosphate (R02720, EC 3.6.1.66). Catalysed by XTP/dITP diphosphohydrolase: rdgB.
  dIDP <=> dITP. ATP + dIDP <=> ADP + dITP (R03530, EC 2.7.4.6). Catalysed by nucleoside-diphosphate kinase: ndk.
  dITP => 2'-Deoxyinosine 5'-phosphate. dITP + H2O <=> 2'-Deoxyinosine 5'-phosphate + Diphosphate (R03531, EC 3.6.1.66). Catalysed by XTP/dITP diphosphohydrolase: rdgB.
  Sulfate => Adenylyl sulfate. ATP + Sulfate <=> Diphosphate + Adenylyl sulfate (R00529, EC 2.7.7.4). Catalysed by sulfate adenylyltransferase subunit 1: cysN (LZC95_29920); sulfate adenylyltransferase subunit 2: cysD (LZC95_23760), cysD (LZC95_29915).
  Adenylyl sulfate => 3'-Phosphoadenylyl sulfate. ATP + Adenylyl sulfate <=> ADP + 3'-Phosphoadenylyl sulfate (R00509, EC 2.7.1.25). Catalysed by adenylylsulfate kinase: cysC (LZC95_10800).

Modules complete in this genome:
  De novo purine biosynthesis, PRPP + glutamine => IMP (M00048)
  Adenine ribonucleotide biosynthesis, IMP => ADP,ATP (M00049)
  Guanine ribonucleotide biosynthesis, IMP => GDP,GTP (M00050)
